Selenocompound metabolism - Oceanirhabdus sp. W0125-5
KEGG pathway ocw00450
Organism: Oceanirhabdus sp. W0125-5 (Prokaryotes > Bacteria > Clostridia > Oceanirhabdus)
Genes are placed on KEGG's reference pathway by orthology. The organism may not use every step.
Only part of this genome's gene assignments is listed here.
Class: Metabolism > Metabolism of other amino acids

Reactions:
* L-Seryl-tRNA(Sec) + Selenophosphoric acid => L-Selenocysteinyl-tRNA(Sec). L-Seryl-tRNA(Sec) + Selenophosphoric acid <=> L-Selenocysteinyl-tRNA(Sec) + Orthophosphate (R08219, EC 2.9.1.1). Catalysed by L-seryl-tRNA(Ser) seleniumtransferase: selA (OW730_19380).
* L-Selenomethionine => Selenomethionyl-tRNA(Met). ATP + L-Selenomethionine + tRNA(Met) <=> AMP + Diphosphate + Selenomethionyl-tRNA(Met) (R04773, EC 6.1.1.10). Catalysed by methionyl-tRNA synthetase: metG (OW730_05830), metG (OW730_13405).
